Pathway: Monobactam biosynthesis - Acinetobacter tibetensis
KEGG pathway atz00261
Organism: Acinetobacter tibetensis (Prokaryotes > Bacteria > other Gammaproteobacteria > Acinetobacter)
Derived from the reference map by orthology, which does not show that the pathway is active here.
Class: Metabolism > Biosynthesis of other secondary metabolites

[Reactions]
* L-Aspartate => 4-Phospho-L-aspartate. ATP + L-Aspartate <=> ADP + 4-Phospho-L-aspartate (R00480, EC 2.7.2.4). Catalysed by aspartate kinase: M5E07_06135.
* Sulfate => Adenylyl sulfate. ATP + Sulfate <=> Diphosphate + Adenylyl sulfate (R00529, EC 2.7.7.4). Catalysed by sulfate adenylyltransferase subunit 1: cysN (M5E07_11410); sulfate adenylyltransferase subunit 2: cysD (M5E07_11415).
* Pyruvate + L-Aspartate 4-semialdehyde => (2S,4S)-4-Hydroxy-2,3,4,5-tetrahydrodipicolinate. L-Aspartate 4-semialdehyde + Pyruvate <=> (2S,4S)-4-Hydroxy-2,3,4,5-tetrahydrodipicolinate + H2O (R10147, EC 4.3.3.7). Catalysed by 4-hydroxy-tetrahydrodipicolinate synthase: dapA (M5E07_00280).
* (2S,4S)-4-Hydroxy-2,3,4,5-tetrahydrodipicolinate => 2,3,4,5-Tetrahydrodipicolinate. 2,3,4,5-Tetrahydrodipicolinate + NAD+ + H2O <=> (2S,4S)-4-Hydroxy-2,3,4,5-tetrahydrodipicolinate + NADH + H+ (R04198, EC 1.17.1.8). Catalysed by 4-hydroxy-tetrahydrodipicolinate reductase: dapB (M5E07_00150).
* (2S,4S)-4-Hydroxy-2,3,4,5-tetrahydrodipicolinate => 2,3,4,5-Tetrahydrodipicolinate. 2,3,4,5-Tetrahydrodipicolinate + NADP+ + H2O <=> (2S,4S)-4-Hydroxy-2,3,4,5-tetrahydrodipicolinate + NADPH + H+ (R04199, EC 1.17.1.8). Catalysed by 4-hydroxy-tetrahydrodipicolinate reductase: dapB.

[Other genes on the map]
* asd (M5E07_13985): aspartate-semialdehyde dehydrogenase [K00133; EC 1.2.1.11]
